Pentose phosphate pathway in Amblyomma parvum

Class: Carbohydrate degradation. Proteins placed by automatic annotation (unreviewed entries).

Sub-pathway: D-glyceraldehyde 3-phosphate and beta-D-fructose 6-phosphate from D-ribose 5-phosphate and D-xylulose 5-phosphate (non-oxidative stage)
Step 2 of 3: transaldolase (EC 2.2.1.2). Genes: A0A023FVJ2
  D-sedoheptulose 7-phosphate + D-glyceraldehyde 3-phosphate = D-erythrose 4-phosphate + beta-D-fructose 6-phosphate [RHEA:17053]

Sub-pathway: D-ribulose 5-phosphate from D-glucose 6-phosphate (oxidative stage)
Step 1 of 3: glucose-6-phosphate dehydrogenase (NADP(+)) (EC 1.1.1.49); glucose-6-phosphate dehydrogenase [NAD(P)(+)] (EC 1.1.1.363). Genes: A0A023FWL9
  D-glucose 6-phosphate + NADP(+) = 6-phospho-D-glucono-1,5-lactone + NADPH + H(+) [RHEA:15841]
